O-Antigen nucleotide sugar biosynthesis - Salisediminibacterium beveridgei
KEGG pathway bbev00541
Organism: Salisediminibacterium beveridgei (Prokaryotes > Bacteria > Bacilli > Salisediminibacterium)
Genes are placed on KEGG's reference pathway by orthology. The organism may not use every step.
Class: Metabolism > Glycan biosynthesis and metabolism

UDP-ManNAcA biosynthesis, UDP-GlcNAc => UDP-ManNAcA (module M01014, complete in this genome)
(1) UDP-N-acetyl-alpha-D-glucosamine <=> UDP-N-acetyl-D-mannosamine (R00420, EC 5.1.3.14). Catalysed by UDP-N-acetylglucosamine 2-epimerase (non-hydrolysing): mnaA (BBEV_0179).
(2) UDP-N-acetyl-D-mannosamine => UDP-N-acetyl-D-mannosaminouronate. UDP-N-acetyl-D-mannosamine + 2 NAD+ + H2O <=> UDP-N-acetyl-D-mannosaminouronate + 2 NADH + 2 H+ (R03317, EC 1.1.1.336). Catalysed by UDP-N-acetyl-D-mannosaminuronic acid dehydrogenase: wecC (BBEV_0291).

dTDP-L-Rha biosynthesis, Glc-1P => dTDP-L-Rha (module M00793, partly present)
(1) D-Glucose 1-phosphate => dTDP-glucose. dTTP + D-Glucose 1-phosphate <=> Diphosphate + dTDP-glucose (R02328, EC 2.7.7.24). Catalysed by glucose-1-phosphate thymidylyltransferase: rmlA (BBEV_0271).
(2) dTDP-glucose => dTDP-4-oxo-6-deoxy-D-glucose. dTDP-glucose <=> dTDP-4-oxo-6-deoxy-D-glucose + H2O (R06513, EC 4.2.1.46). Catalysed by dTDP-glucose 4,6-dehydratase: rfbB (BBEV_0272).
(3) dTDP-4-oxo-6-deoxy-D-glucose => dTDP-4-dehydro-beta-L-rhamnose. Reaction R06514. No gene is listed for this step.
(4) dTDP-4-dehydro-beta-L-rhamnose => dTDP-L-rhamnose. Reaction R02777. No gene is listed for this step.

Further reactions
* UDP-N-acetyl-alpha-D-glucosamine => UDP-2-acetamido-4-dehydro-2,6-dideoxyglucose. UDP-N-acetyl-alpha-D-glucosamine <=> UDP-2-acetamido-4-dehydro-2,6-dideoxyglucose + H2O (R10266, EC 4.2.1.135). Catalysed by UDP-N-acetylglucosamine 4,6-dehydratase: epsC (BBEV_0282).
* UDP-glucose => UDP-glucuronate. UDP-glucose + H2O + 2 NAD+ <=> UDP-glucuronate + 2 NADH + 2 H+ (R00286, EC 1.1.1.22). Catalysed by UDPglucose 6-dehydrogenase: ugd (BBEV_0264).
* D-Mannose 1-phosphate <=> GDP-mannose. GTP + D-Mannose 1-phosphate <=> Diphosphate + GDP-mannose (R00885, EC 2.7.7.13). Catalysed by mannose-1-phosphate guanylyltransferase: xanB (BBEV_0262).
* D-Glucose 1-phosphate <=> UDP-glucose. UTP + D-Glucose 1-phosphate <=> Diphosphate + UDP-glucose (R00289, EC 2.7.7.9). Catalysed by UTP--glucose-1-phosphate uridylyltransferase: gtaB (BBEV_0253).
* N-Acetyl-alpha-D-glucosamine 1-phosphate => UDP-N-acetyl-alpha-D-glucosamine. UTP + N-Acetyl-alpha-D-glucosamine 1-phosphate <=> Diphosphate + UDP-N-acetyl-alpha-D-glucosamine (R00416, EC 2.7.7.23). Catalysed by bifunctional UDP-N-acetylglucosamine pyrophosphorylase / glucosamine-1-phosphate N-acetyltransferase: glmU (BBEV_3326).

Other genes on the map
* galE-3 (BBEV_2906): UDP-glucose 4-epimerase [K01784; EC 5.1.3.2]
* capI (BBEV_0263): UDP-glucuronate 5'-epimerase [K08679; EC 5.1.3.6]
* manA (BBEV_0474): Mannose-6-phosphate isomerase [K01809; EC 5.3.1.8]

Modules complete in this genome
* UDP-ManNAcA biosynthesis, UDP-GlcNAc => UDP-ManNAcA (M01014)
